Organism: Solanum tuberosum
Source: MapMan bin assignment (Mercator4 v7, UniTato)

Genes assigned to this bin (1):
- Soltu.DM.06G034890

MapMan bin: Phytohormone action > auxin > perception and signal transduction > receptor complex > auxin-binding co-receptor component *(ABP1)
Identifier: 10.2.2.5.2
Parent bin: Phytohormone action > auxin > perception and signal transduction > receptor complex
